pyruvate fermentation to (S)-lactate

Organism: Salvia miltiorrhiza Bunge
Source: RedsageCyc enzyme list, placed on PMN pathways by enzyme name (computationally predicted pathway/genome database)

Steps:
1. pyruvate + NADH + H+ <=> (S)-lactate + NAD+ (EC 1.1.1.27; L-LACTATE-DEHYDROGENASE-RXN)
   enzyme: L-lactate dehydrogenase, encoded by SMIL_00001429, SMIL_00001430, SMIL_00026787
   enzyme: lactate dehydrogenase, encoded by SMIL_00013067

Genes (4): SMIL_00001429, SMIL_00001430, SMIL_00013067, SMIL_00026787

Identifier: PWY-5481
Synonyms: pyruvic acid fermentation to L-lactic acid
Pathway class: Pyruvate Fermentation to Lactate
Evidence in the reference record: computational

Summary (from the reference record of this pathway):
Pyruvate, the final product of glycolysis, is often converted to lactate in the absence of oxygen. The reaction helps the organism alleviate excess of reducing power in the form of NADH. The enzyme catalyzing this reaction, lactate dehydrogenase, is found in most organisms, including both prokaryotes and eukaryotes. Although there is evidence for protein with similarity to lactate dehydrogenase in Arabidopsis, the biochemical activity and biological importance of this enzyme has not been characterized in this species. But, there is evidence that lactose dehydrogenase transcripts are up-regulated in other plant species, such as tomato, under anoxic conditions. An accompanying rise in lactate dehydrogenase activity occurs under these conditions [PMID 9426593]. pyruvate, the final product of glycolysis, is often converted to lactate in the absence of oxygen. The reaction helps the organism alleviate excess of reducing power in the form of NADH. The enzyme catalyzing this reaction, lactate dehydrogenase, is found in most organisms, including both prokaryotes and eukaryotes.
